Organism: Planctopirus limnophila DSM 3776, genome GCF_000092105.1 (Planctomycetota); 6 of 8 orthologous groups of one pathway present.

- Zwf, Glucose-6-phosphate dehydrogenase (COG0364; EC 1.1.1.49): PLIM_RS06200 (WP_013109466.1, 522 aa)
  D-glucose 6-phosphate + NADP(+) = 6-phospho-D-glucono-1,5-lactone + NADPH + H(+)
- Pgl, 6-phosphogluconolactonase (COG0363; EC 3.1.1.31): PLIM_RS14035 (WP_013110984.1, 316 aa)
  6-phospho-D-glucono-1,5-lactone + H2O = 6-phospho-D-gluconate + H(+)
- Gnd, 6-phosphogluconate dehydrogenase (COG0362; EC 1.1.1.44): PLIM_RS11830 (WP_013110554.1, 490 aa)
  6-phospho-D-gluconate + NADP(+) = D-ribulose 5-phosphate + CO2 + NADPH
- Rpe, Ribulose-5-phosphate 3-epimerase (COG0036; EC 5.1.3.1): PLIM_RS03460 (WP_013108926.1, 234 aa)
  D-ribulose 5-phosphate = D-xylulose 5-phosphate
- RpiB, Ribose 5-phosphate isomerase B (COG0698; EC 5.3.1.6): PLIM_RS13330 (WP_013110848.1, 153 aa), PLIM_RS13845 (WP_013110946.1, 157 aa)
  aldehydo-D-ribose 5-phosphate = D-ribulose 5-phosphate
- TalB, Transaldolase (COG0176; EC 2.2.1.2): PLIM_RS19715 (WP_013112075.1, 346 aa)
  D-sedoheptulose 7-phosphate + D-glyceraldehyde 3-phosphate = D-erythrose 4-phosphate + beta-D-fructose 6-phosphate
Not found in this genome: RpiA (COG0120), TktA (COG0021)

Pathway or system: Pentose phosphate pathway.
